# Sesquiterpenoid and triterpenoid biosynthesis - Streptomyces galilaeus
KEGG pathway sgal00909
Organism: Streptomyces galilaeus (Prokaryotes > Bacteria > Actinomycetota > Streptomyces)
The steps and any description are KEGG's general ones. This genome's genes are matched to them by orthology.
Class: Metabolism > Metabolism of terpenoids and polyketides

Reactions
  Squalene <=> Diploptene (R07322, EC 5.4.99.17). Catalysed by squalene-hopene/tetraprenyl-beta-curcumene cyclase: shc (CP966_31125), CP966_00565.
  Squalene => Diplopterol. Squalene + H2O <=> Diplopterol (R07323, EC 4.2.1.129). Catalysed by squalene-hopene/tetraprenyl-beta-curcumene cyclase: shc, CP966_00565.
  trans,trans-Farnesyl diphosphate => (1E,4S,5E,7R)-Germacra-1(10),5-dien-11-ol. trans,trans-Farnesyl diphosphate + H2O <=> (1E,4S,5E,7R)-Germacra-1(10),5-dien-11-ol + Diphosphate (R07647, EC 4.2.3.22). Catalysed by germacradienol/geosmin synthase: CP966_28425.
  (1E,4S,5E,7R)-Germacra-1(10),5-dien-11-ol => Geosmin. (1E,4S,5E,7R)-Germacra-1(10),5-dien-11-ol + H2O <=> Geosmin + Acetone (R09487, EC 4.1.99.16). Catalysed by germacradienol/geosmin synthase: CP966_28425.
  trans,trans-Farnesyl diphosphate => (-)-Germacrene D. trans,trans-Farnesyl diphosphate <=> (-)-Germacrene D + Diphosphate (R07648, EC 4.2.3.75). Catalysed by germacradienol/geosmin synthase: CP966_28425.
  trans,trans-Farnesyl diphosphate => (+)-epi-Isozizaene. trans,trans-Farnesyl diphosphate <=> (+)-epi-Isozizaene + Diphosphate (R07830, EC 4.2.3.37). Catalysed by epi-isozizaene synthase: CP966_24280.
  (+)-epi-Isozizaene => (5S)-Albaflavenol. (+)-epi-Isozizaene + 2 Reduced [2Fe-2S] ferredoxin + 2 H+ + Oxygen <=> (5S)-Albaflavenol + 2 Oxidized [2Fe-2S] ferredoxin + H2O (R08851, EC 1.14.15.39). Catalysed by epi-isozizaene 5-monooxygenase / beta-farnesene synthase: CP966_24285.
  (5S)-Albaflavenol => Albaflavenone. (5S)-Albaflavenol + 2 Reduced [2Fe-2S] ferredoxin + 2 H+ + Oxygen <=> Albaflavenone + 2 Oxidized [2Fe-2S] ferredoxin + 2 H2O (R08852, EC 1.14.15.39). Catalysed by epi-isozizaene 5-monooxygenase / beta-farnesene synthase: CP966_24285.
  (5S)-Albaflavenol => Albaflavenone. (5R)-Albaflavenol + 2 Reduced [2Fe-2S] ferredoxin + 2 H+ + Oxygen <=> Albaflavenone + 2 Oxidized [2Fe-2S] ferredoxin + 2 H2O (R08854, EC 1.14.15.39). Catalysed by epi-isozizaene 5-monooxygenase / beta-farnesene synthase: CP966_24285.
  (+)-epi-Isozizaene => (5S)-Albaflavenol. (+)-epi-Isozizaene + 2 Reduced [2Fe-2S] ferredoxin + 2 H+ + Oxygen <=> (5R)-Albaflavenol + 2 Oxidized [2Fe-2S] ferredoxin + H2O (R08853, EC 1.14.15.39). Catalysed by epi-isozizaene 5-monooxygenase / beta-farnesene synthase: CP966_24285.
  trans,trans-Farnesyl diphosphate => beta-Farnesene. trans,trans-Farnesyl diphosphate <=> beta-Farnesene + Diphosphate (R08695, EC 4.2.3.47). Catalysed by epi-isozizaene 5-monooxygenase / beta-farnesene synthase: CP966_24285.
